One subsystem of EMBL GEMs Mycobacterium szulgai DSM 44166, a genome-scale metabolic model of Mycobacterium szulgai DSM 44166: 58 reactions and 47 genes.
The model file names no subsystems; reactions are grouped by the subsystem or pathway that their identifiers have in BiGG, VMH, KEGG or MetaCyc, so a group may be only a fragment of its pathway.

1. 3-oxoacyl-[acyl-carrier-protein] synthase (n-C18:0), EC 2.3.1.41
   H+ + Malonyl-[acyl-carrier protein] + Palmitoyl-ACP (n-C16:0ACP) -> 3-Oxooctadecanoyl-[acyl-carrier protein] + Acyl carrier protein + CO2  (cytosol)

2. 3-oxoacyl-[acyl-carrier-protein] reductase (n-C18:0), EC 1.1.1.100
   3-Oxooctadecanoyl-[acyl-carrier protein] + H+ + Nicotinamide adenine dinucleotide phosphate - reduced <-> (R)-3-Hydroxyoctadecanoyl-[acyl-carrier protein] + Nicotinamide adenine dinucleotide phosphate  (cytosol)
   Genes: WP_083111058.1 or WP_085668458.1 or WP_085668545.1 or WP_085670795.1 or WP_085672201.1 or WP_085673769.1

3. 3-hydroxyacyl-[acyl-carrier-protein] dehydratase (n-C18:0), EC 4.2.1.61
   (R)-3-Hydroxyoctadecanoyl-[acyl-carrier protein] -> H2O + Trans-octadec-2-enoyl-[acyl-carrier protein]  (cytosol)

4. Enoyl-[acyl-carrier-protein] reductase (NADH) (n-C18:0), EC 1.3.1.9
   H+ + Nicotinamide adenine dinucleotide - reduced + Trans-octadec-2-enoyl-[acyl-carrier protein] -> Nicotinamide adenine dinucleotide + Octadecanoyl-ACP (n-C18:0ACP)  (cytosol)
   Genes: WP_085670209.1

5. Acyl-[acyl-carrier-protein] synthetase  (n-C16:1)
   Acyl carrier protein + ATP + Hexadecenoate (n-C16:1) -> AMP + Cis-hexadec-9-enoyl-[acyl-carrier protein] (n-C16:1) + Diphosphate  (cytosol)

6. D-alanine-D-alanine ligase (reversible), EC 6.3.2.4
   2 D-Alanine + ATP <-> ADP + D-Alanyl-D-alanine + H+ + Phosphate  (cytosol)
   Genes: WP_085668990.1

7. UDP-N-acetylmuramoyl-L-alanyl-D-glutamyl-meso-2,6-diaminopimeloyl-D-alanyl-D-alanine synthetase, EC 6.3.2.10
   D-Alanyl-D-alanine + ATP + UDP-N-acetylmuramoyl-L-alanyl-D-gamma-glutamyl-meso-2,6-diaminopimelate -> ADP + H+ + Phosphate + UDP-N-acetylmuramoyl-L-alanyl-D-glutamyl-meso-2,6-diaminopimeloyl-D-alanyl-D-alanine  (cytosol)
   Genes: WP_085671267.1

8. Phospho-N-acetylmuramoyl-pentapeptide-transferase (meso-2,6-diaminopimelate), EC 2.7.8.13
   Undecaprenyl phosphate + UDP-N-acetylmuramoyl-L-alanyl-D-glutamyl-meso-2,6-diaminopimeloyl-D-alanyl-D-alanine -> Undecaprenyl-diphospho-N-acetylmuramoyl-L-alanyl-D-glutamyl-meso-2,6-diaminopimeloyl-D-alanyl-D-alanine + UMP  (cytosol)
   Genes: WP_085671266.1

9. UDP-N-acetylglucosamine-N-acetylmuramyl-(pentapeptide)pyrophosphoryl-undecaprenol N-acetylglucosamine transferase, EC 2.4.1.227
   UDP-N-acetyl-D-glucosamine + Undecaprenyl-diphospho-N-acetylmuramoyl-L-alanyl-D-glutamyl-meso-2,6-diaminopimeloyl-D-alanyl-D-alanine -> H+ + Undecaprenyl-diphospho-N-acetylmuramoyl-(N-acetylglucosamine)-L-ala-D-glu-meso-2,6-diaminopimeloyl-D-ala-D-ala + UDP  (cytosol)
   Genes: WP_085671263.1

10. PBP substrate translocator
   Undecaprenyl-diphospho-N-acetylmuramoyl-(N-acetylglucosamine)-L-ala-D-glu-meso-2,6-diaminopimeloyl-D-ala-D-ala [cytosol] <-> Undecaprenyl-diphospho-N-acetylmuramoyl-(N-acetylglucosamine)-L-ala-D-glu-meso-2,6-diaminopimeloyl-D-ala-D-ala [extracellular space]
   Genes: WP_085669221.1

11. Ethanolamine ammonia-lyase, EC 4.3.1.7
   Ethanolamine -> Acetaldehyde + Ammonium  (cytosol)
   Genes: WP_085672517.1 and WP_085672518.1

12. Fatty-acid-CoA ligase (decanoate transport via vectoral Co-A coupling)
   ATP [cytosol] + Coenzyme A [cytosol] + Decanoate (n-C10:0) [periplasm] + H+ [periplasm] -> AMP [cytosol] + Decanoyl-CoA (n-C10:0CoA) [cytosol] + H+ [cytosol] + Diphosphate [cytosol]
   Genes: WP_085668425.1 or WP_085668608.1 or WP_085668966.1 or WP_085669950.1 or WP_085670197.1 or WP_085670536.1 or WP_085671534.1 or WP_085672932.1

13. Fatty-acid-CoA thioesterase (decanoate), EC 3.1.2.2
   Decanoyl-CoA (n-C10:0CoA) + H2O -> Coenzyme A + Decanoate (n-C10:0) + H+  (cytosol)
   Genes: WP_085673199.1

14. Fatty-acid-CoA ligase (dodecanoate transport via vectoral Co-A coupling)
   ATP [cytosol] + Coenzyme A [cytosol] + Dodecanoate (n-C12:0) [periplasm] + H+ [periplasm] -> AMP [cytosol] + Dodecanoyl-CoA (n-C12:0CoA) [cytosol] + H+ [cytosol] + Diphosphate [cytosol]
   Genes: WP_085668425.1 or WP_085668608.1 or WP_085668966.1 or WP_085669950.1 or WP_085670197.1 or WP_085670536.1 or WP_085671534.1 or WP_085672932.1

15. Fatty-acid-CoA thioesterase (dodecanoate), EC 3.1.2.2
   Dodecanoyl-CoA (n-C12:0CoA) + H2O -> Coenzyme A + Dodecanoate (n-C12:0) + H+  (cytosol)
   Genes: WP_085673199.1

16. Fatty-acid-CoA ligase (tetradecanoate transport via vectoral Co-A coupling)
   ATP [cytosol] + Coenzyme A [cytosol] + H+ [periplasm] + Tetradecanoate (n-C14:0) [periplasm] -> AMP [cytosol] + H+ [cytosol] + Diphosphate [cytosol] + Tetradecanoyl-CoA (n-C14:0CoA) [cytosol]
   Genes: WP_085668425.1 or WP_085668608.1 or WP_085668966.1 or WP_085669950.1 or WP_085670197.1 or WP_085670536.1 or WP_085671534.1 or WP_085672932.1

17. Fatty-acid-CoA thioesterase (tetradecanoate), EC 3.1.2.2
   H2O + Tetradecanoyl-CoA (n-C14:0CoA) -> Coenzyme A + H+ + Tetradecanoate (n-C14:0)  (cytosol)
   Genes: WP_085673199.1 or WP_085673317.1

18. Fatty-acid-CoA ligase (tetradecenoate transport via vectoral Co-A coupling)
   ATP [cytosol] + Coenzyme A [cytosol] + H+ [periplasm] + Tetradecenoate (n-C14:1) [periplasm] -> AMP [cytosol] + H+ [cytosol] + Diphosphate [cytosol] + Tetradecenoyl-CoA (n-C14:1CoA) [cytosol]
   Genes: WP_085668425.1 or WP_085668608.1 or WP_085669950.1 or WP_085670197.1 or WP_085670536.1 or WP_085671534.1 or WP_085672932.1

19. Fatty-acid-CoA ligase (hexadecanoate transport via vectoral Co-A coupling)
   ATP [cytosol] + Coenzyme A [cytosol] + H+ [periplasm] + Hexadecanoate (n-C16:0) [periplasm] -> AMP [cytosol] + H+ [cytosol] + Palmitoyl-CoA (n-C16:0CoA) [cytosol] + Diphosphate [cytosol]
   Genes: WP_085668425.1 or WP_085668608.1 or WP_085668966.1 or WP_085669950.1 or WP_085670197.1 or WP_085670536.1 or WP_085671534.1 or WP_085672932.1

20. Fatty-acid-CoA thioesterase (hexadecanoate), EC 3.1.2.22
   H2O + Palmitoyl-CoA (n-C16:0CoA) -> Coenzyme A + H+ + Hexadecanoate (n-C16:0)  (cytosol)
   Genes: WP_085673199.1 or WP_085673317.1

21. Fatty-acid-CoA ligase (hexadecenoate transport via vectoral Co-A coupling)
   ATP [cytosol] + Coenzyme A [cytosol] + H+ [periplasm] + Hexadecenoate (n-C16:1) [periplasm] -> AMP [cytosol] + H+ [cytosol] + Hexadecenoyl-CoA (n-C16:1CoA) [cytosol] + Diphosphate [cytosol]
   Genes: WP_085668425.1 or WP_085668608.1 or WP_085669950.1 or WP_085670197.1 or WP_085670536.1 or WP_085671534.1 or WP_085672932.1

22. Fatty-acid-CoA thioesterase (hexadecenoate)
   H2O + Hexadecenoyl-CoA (n-C16:1CoA) -> Coenzyme A + H+ + Hexadecenoate (n-C16:1)  (cytosol)
   Genes: WP_085673199.1

23. Fatty-acid-CoA ligase (octadecanoate transport via vectoral Co-A coupling)
   ATP [cytosol] + Coenzyme A [cytosol] + H+ [periplasm] + Octadecanoate (n-C18:0) [periplasm] -> AMP [cytosol] + H+ [cytosol] + Diphosphate [cytosol] + Stearoyl-CoA (n-C18:0CoA) [cytosol]
   Genes: WP_085668425.1 or WP_085668608.1 or WP_085669950.1 or WP_085670197.1 or WP_085670536.1 or WP_085671534.1 or WP_085672932.1

24. Fatty-acid-CoA thioesterase (octadecanoate), EC 3.1.2.2
   H2O + Stearoyl-CoA (n-C18:0CoA) -> Coenzyme A + H+ + Octadecanoate (n-C18:0)  (cytosol)
   Genes: WP_085673199.1 or WP_085673317.1

25. Fatty-acid-CoA ligase (octadecenoate transport via vectoral Co-A coupling)
   ATP [cytosol] + Coenzyme A [cytosol] + H+ [periplasm] + Octadecenoate (n-C18:1) [periplasm] -> AMP [cytosol] + H+ [cytosol] + Octadecenoyl-CoA (n-C18:1CoA) [cytosol] + Diphosphate [cytosol]
   Genes: WP_085668425.1 or WP_085668608.1 or WP_085669950.1 or WP_085670197.1 or WP_085670536.1 or WP_085671534.1 or WP_085672932.1

26. Fatty-acid-CoA thioesterase (octadecenoate)
   H2O + Octadecenoyl-CoA (n-C18:1CoA) -> Coenzyme A + H+ + Octadecenoate (n-C18:1)  (cytosol)
   Genes: WP_085673199.1

27. Fatty-acid-CoA ligase (hexanoate transport via vectoral Co-A coupling)
   ATP [cytosol] + Coenzyme A [cytosol] + H+ [periplasm] + Hexanoate (n-C6:0) [periplasm] -> AMP [cytosol] + H+ [cytosol] + Hexanoyl-CoA (n-C6:0CoA) [cytosol] + Diphosphate [cytosol]
   Genes: WP_085668425.1 or WP_085668608.1 or WP_085668966.1 or WP_085669950.1 or WP_085670197.1 or WP_085670536.1 or WP_085671534.1 or WP_085672932.1

28. Fatty-acid-CoA ligase (octanoate transport via vectoral Co-A coupling)
   ATP [cytosol] + Coenzyme A [cytosol] + H+ [periplasm] + Octanoate (n-C8:0) [periplasm] -> AMP [cytosol] + H+ [cytosol] + Octanoyl-CoA (n-C8:0CoA) [cytosol] + Diphosphate [cytosol]
   Genes: WP_085668425.1 or WP_085668608.1 or WP_085668966.1 or WP_085669950.1 or WP_085670197.1 or WP_085670536.1 or WP_085671534.1 or WP_085672932.1

29. Fatty-acid-CoA thioesterase (octanoate)
   H2O + Octanoyl-CoA (n-C8:0CoA) -> Coenzyme A + H+ + Octanoate (n-C8:0)  (cytosol)
   Genes: WP_085673199.1

30. Glucosamine-1-phosphate N-acetyltransferase, EC 2.3.1.157
   Acetyl-CoA + D-Glucosamine 1-phosphate -> N-Acetyl-D-glucosamine 1-phosphate + Coenzyme A + H+  (cytosol)
   Genes: WP_085671831.1

31. UDP-N-acetylglucosamine diphosphorylase, EC 2.7.7.23
   N-Acetyl-D-glucosamine 1-phosphate + H+ + UTP -> Diphosphate + UDP-N-acetyl-D-glucosamine  (cytosol)
   Genes: WP_085671831.1

32. UDP-N-acetylglucosamine 1-carboxyvinyltransferase, EC 2.5.1.7
   Phosphoenolpyruvate + UDP-N-acetyl-D-glucosamine -> Phosphate + UDP-N-acetyl-3-O-(1-carboxyvinyl)-D-glucosamine  (cytosol)
   Genes: WP_085673826.1

33. UDP-N-acetylenolpyruvoylglucosamine reductase, EC 1.3.1.98
   H+ + Nicotinamide adenine dinucleotide phosphate - reduced + UDP-N-acetyl-3-O-(1-carboxyvinyl)-D-glucosamine -> Nicotinamide adenine dinucleotide phosphate + UDP-N-acetylmuramate  (cytosol)
   Genes: WP_085669880.1

34. UDP-N-acetylmuramoyl-L-alanine synthetase, EC 6.3.2.8
   L-Alanine + ATP + UDP-N-acetylmuramate -> ADP + H+ + Phosphate + UDP-N-acetylmuramoyl-L-alanine  (cytosol)
   Genes: WP_085671262.1

35. UDP-N-acetylmuramoyl-L-alanyl-D-glutamate synthetase, EC 6.3.2.9
   ATP + D-Glutamate + UDP-N-acetylmuramoyl-L-alanine -> ADP + H+ + Phosphate + UDP-N-acetylmuramoyl-L-alanyl-D-glutamate  (cytosol)
   Genes: WP_085671265.1

36. UDP-N-acetylmuramoyl-L-alanyl-D-glutamyl-meso-2,6-diaminopimelate synthetase, EC 6.3.2.13
   Meso-2,6-Diaminoheptanedioate + ATP + UDP-N-acetylmuramoyl-L-alanyl-D-glutamate -> ADP + H+ + Phosphate + UDP-N-acetylmuramoyl-L-alanyl-D-gamma-glutamyl-meso-2,6-diaminopimelate  (cytosol)
   Genes: WP_085670713.1 or WP_085671296.1

37. Alpha-D-glucose cytidylyltransferase, EC 2.7.7.33
   CTP + D-Glucose 1-phosphate + H+ <-> Diphosphate + CDP-glucose  (cytosol)
   Genes: WP_085671736.1

38. CDP glucose 4 6 dehydratase, EC 4.2.1.45
   CDP-glucose -> H2O + CDP-4-dehydro-6-deoxy-D-glucose  (cytosol)

39. CDP 4 dehydro 6 deoxyglucose reductase
   H+ + Nicotinamide adenine dinucleotide - reduced + CDP-4-dehydro-6-deoxy-D-glucose -> H2O + Nicotinamide adenine dinucleotide + CDP-4-dehydro-3-6-dideoxy-D-glucose  (cytosol)

40. CDP abequose synthase
   H+ + Nicotinamide adenine dinucleotide - reduced + CDP-4-dehydro-3-6-dideoxy-D-glucose -> Nicotinamide adenine dinucleotide + CDP-abequose  (cytosol)

41. Abequosyl transferase
   CDP-abequose + Undecaprenyl diphosphate galactose-rhamnose-mannose -> CDP + H+ + Undecaprenyl diphosphate galactose-rhamnose-mannose-abequose  (cytosol)

42. O-antigen Acetyl-Transferase
   Acetyl-CoA + Undecaprenyl diphosphate galactose-rhamnose-mannose-abequose -> Coenzyme A + Undecaprenyl diphosphate galactose-rhamnose-mannose-abequose-acetyl  (cytosol)

43. Glucose-1-phosphate thymidylyltransferase, EC 2.7.7.24
   DTTP + D-Glucose 1-phosphate + H+ -> DTDPglucose + Diphosphate  (cytosol)
   Genes: WP_085668331.1 or WP_085671736.1

44. DTDPglucose 4,6-dehydratase, EC 4.2.1.46
   DTDPglucose -> DTDP-4-dehydro-6-deoxy-D-glucose + H2O  (cytosol)
   Genes: WP_085671734.1 or WP_085672388.1 or WP_085674168.1

45. DTDP-4-dehydrorhamnose 3,5-epimerase, EC 5.1.3.13
   DTDP-4-dehydro-6-deoxy-D-glucose -> DTDP-4-dehydro-6-deoxy-L-mannose  (cytosol)
   Genes: WP_085672387.1

46. DTDP-4-dehydrorhamnose reductase, EC 1.1.1.133
   DTDP-4-dehydro-6-deoxy-L-mannose + H+ + Nicotinamide adenine dinucleotide phosphate - reduced -> DTDP-L-rhamnose + Nicotinamide adenine dinucleotide phosphate  (cytosol)
   Genes: WP_085671689.1

47. Rhamnosyl transferase
   DTDP-L-rhamnose + Undecaprenyl diphosphate galactose -> DTDP + H+ + Undecaprenyl diphosphate galactose-rhamnose  (cytosol)

48. Mannosyl transferase
   GDP-D-mannose + Undecaprenyl diphosphate galactose-rhamnose -> GDP + H+ + Undecaprenyl diphosphate galactose-rhamnose-mannose  (cytosol)

49. UTP-glucose-1-phosphate uridylyltransferase (irreversible), EC 2.7.7.9
   D-Glucose 1-phosphate + H+ + UTP -> Diphosphate + UDPglucose  (cytosol)
   Genes: WP_085671798.1

50. UDPglucose 6-dehydrogenase, EC 1.1.1.22
   H2O + 2 Nicotinamide adenine dinucleotide + UDPglucose -> 3 H+ + 2 Nicotinamide adenine dinucleotide - reduced + UDP-D-glucuronate  (cytosol)
   Genes: WP_085668335.1

51. Glutamine-fructose-6-phosphate transaminase, EC 2.6.1.16
   D-Fructose 6-phosphate + L-Glutamine -> D-Glucosamine 6-phosphate + L-Glutamate  (cytosol)
   Genes: WP_085672412.1

52. Phosphoglucosamine mutase, EC 5.4.2.10
   D-Glucosamine 1-phosphate <-> D-Glucosamine 6-phosphate  (cytosol)

53. Glutamate racemase, EC 5.1.1.3
   D-Glutamate <-> L-Glutamate  (cytosol)
   Genes: WP_085670998.1 or WP_085673785.1

54. Myo-inositol 1-phosphatase, EC 3.1.3.25
   H2O + 1D-myo-Inositol 1-phosphate -> Myo-Inositol + Phosphate  (cytosol)
   Genes: WP_085673346.1 or WP_085674459.1

55. Undecaprenyl-diphosphatase
   H2O + Undecaprenyl diphosphate -> H+ + Phosphate + Undecaprenyl phosphate  (cytosol)
   Genes: WP_085670466.1

56. Undecaprenol-phosphate galactosephosphotransferase
   2 H+ + Undecaprenyl phosphate + UDPgalactose -> UMP + Undecaprenyl diphosphate galactose  (cytosol)

57. GDP-mannose phyrophosphatase, EC 3.6.1.21
   GDP-D-mannose + H2O -> GMP + 2 H+ + D-Mannose 1-phosphate  (cytosol)

58. Mannose-1-phosphate guanylyltransferase (GDP), EC 2.7.7.22
   GDP + H+ + D-Mannose 1-phosphate -> GDP-D-mannose + Phosphate  (cytosol)
   Genes: WP_085671691.1

Subsystem: Cell Envelope Biosynthesis